superpathway of isoleucine and valine biosynthesis

Organism: Physcomitrella patens
Source: MossCyc enzyme list, placed on PMN pathways by enzyme name (computationally predicted pathway/genome database)

Steps:
[L-valine biosynthesis]
1. H+ + 2 pyruvate => (S)-2-acetolactate + CO2 (EC 2.2.1.6; ACETOLACTSYN-RXN)
   enzyme: acetolactate synthase, encoded by Pp3c21_6120, Pp3c22_2520, Pp3c20_22440, Pp3c10_21800
2. (S)-2-acetolactate + NADPH + H+ => (2R)-2,3-dihydroxy-3-methylbutanoate + NADP+ (EC 1.1.1.86; ACETOLACTREDUCTOISOM-RXN)
   enzyme: (2R)-2,3-dihydroxy-3-methylbutanoate:NADP+ oxidoreductase (isomerizing), encoded by Pp3c21_20900, Pp3c18_1470, Pp3c19_22360
3. (2R)-2,3-dihydroxy-3-methylbutanoate => 3-methyl-2-oxobutanoate + H2O (EC 4.2.1.9; DIHYDROXYISOVALDEHYDRAT-RXN)
   enzyme: 2,3-dihydroxy-isovalerate dehydratase, encoded by Pp3c11_18700
4. L-glutamate + 3-methyl-2-oxobutanoate <=> L-valine + 2-oxoglutarate (EC 2.6.1.42; BRANCHED-CHAINAMINOTRANSFERVAL-RXN)
   no enzyme is linked to this step in the database
[L-isoleucine biosynthesis I (from threonine)]
5. L-threonine => (Z)-2-aminobutenoate + H2O (RXN-15122)
   enzyme: threonine deaminase, encoded by Pp3c9_5670
6. (Z)-2-aminobutenoate => 2-iminobutanoate (RXN-15121; spontaneous)
7. 2-iminobutanoate + H2O => 2-oxobutanoate + ammonium (EC 3.5.99.10; RXN-15123; spontaneous)
   follows step 5
8. H+ + pyruvate + 2-oxobutanoate => (S)-2-aceto-2-hydroxybutanoate + CO2 (EC 2.2.1.6; ACETOOHBUTSYN-RXN)
   no enzyme is linked to this step in the database
   follows step 5
9. H+ + (S)-2-aceto-2-hydroxybutanoate + NADPH => (R)-2,3-dihydroxy-3-methylpentanoate + NADP+ (EC 1.1.1.86; ACETOOHBUTREDUCTOISOM-RXN)
   no enzyme is linked to this step in the database
10. (R)-2,3-dihydroxy-3-methylpentanoate => (3S)-3-methyl-2-oxopentanoate + H2O (EC 4.2.1.9; DIHYDROXYMETVALDEHYDRAT-RXN)
   no enzyme is linked to this step in the database
11. L-glutamate + (3S)-3-methyl-2-oxopentanoate => L-isoleucine + 2-oxoglutarate (EC 2.6.1.42; BRANCHED-CHAINAMINOTRANSFERILEU-RXN)
   no enzyme is linked to this step in the database

Genes (9): Pp3c21_6120, Pp3c22_2520, Pp3c20_22440, Pp3c10_21800, Pp3c21_20900, Pp3c18_1470, Pp3c19_22360, Pp3c11_18700, Pp3c9_5670

Identifier: ILE-VAL-PWY
Pathway class: Amino acid families
Sub-pathways: L-isoleucine biosynthesis I (from threonine); L-valine biosynthesis
Evidence in the reference record: computational
